EMBL GEMs Cecembia lonarensis LW9: Glycine and Serine Metabolism
Organism: Cecembia lonarensis LW9
7 reactions and 10 genes.
The model file names no subsystems; reactions are grouped by the subsystem or pathway that their identifiers have in BiGG, VMH, KEGG or MetaCyc, so a group may be only a fragment of its pathway.

1. D-serine dehydrogenase (DSERDHr)
   NADP+ + D-Serine <=> 2-Aminomalonate semialdehyde + H+ + NADPH  (cytosol)
   Genes: WP_009186104.1

2. L-serine dehydrogenase (LSERDHr), EC 1.1.1.276
   NADP+ + L-Serine <=> 2-Aminomalonate semialdehyde + H+ + NADPH  (cytosol)
   Genes: WP_009186104.1

3. Glycine hydroxymethyltransferase, reversible (GHMT2r), EC 2.1.2.1
   L-Serine + 5,6,7,8-Tetrahydrofolate <=> Glycine + H2O + 5,10-Methylenetetrahydrofolate  (cytosol)
   Genes: WP_009185306.1

4. Glycine C-acetyltransferase (GLYAT), EC 2.3.1.37
   Acetyl-CoA + Glycine <=> L-2-Amino-3-oxobutanoate + CoA  (cytosol)
   Genes: WP_009184757.1 or WP_009186242.1 or WP_009187149.1

5. Phosphoglycerate dehydrogenase (PGCD), EC 1.1.1.95
   3-Phospho-D-glycerate + NAD+ => 3-Phosphohydroxypyruvate + H+ + NADH  (cytosol)
   Genes: WP_009183497.1 or WP_009186698.1

6. Phosphoserine transaminase (PSERT), EC 2.6.1.52
   3-Phosphohydroxypyruvate + L-Glutamate => 2-Oxoglutarate + O-Phospho-L-serine  (cytosol)
   Genes: WP_009184350.1

7. L-serine deaminase (SERD_L), EC 4.3.1.19
   L-Serine => Ammonium + Pyruvate  (cytosol)
   Genes: WP_009185468.1 and WP_009186248.1

Genes: WP_009186104.1, WP_009185306.1, WP_009184757.1, WP_009186242.1, WP_009187149.1, WP_009183497.1, WP_009186698.1, WP_009184350.1, WP_009185468.1, WP_009186248.1